Organism: Salvia bowleyana
Source: MapMan bin assignment (PLAZA 5.0)

Genes assigned to this bin (2):
- SalBow3G1434
- SalBow4G0329

MapMan bin: Amino acid metabolism > biosynthesis > glutamate family > glutamate-derived amino acids > ornithine > N-acetylglutamate-5-phosphate reductase
Identifier: 4.1.1.1.1.3
Parent bin: Amino acid metabolism > biosynthesis > glutamate family > glutamate-derived amino acids > ornithine
